UMP biosynthesis via de novo pathway in Flavobacterium fontis

Class: Pyrimidine metabolism. Proteins placed by automatic annotation (unreviewed entries).

Sub-pathway: (S)-dihydroorotate from bicarbonate
Step 1 of 3: carbamoyl-phosphate synthase (glutamine-hydrolyzing) (EC 6.3.5.5); glutaminase (EC 3.5.1.2). Genes: carA (SAMN05444377_10231, A0A1M4XF27)
  hydrogencarbonate + L-glutamine + 2 ATP + H2O = carbamoyl phosphate + L-glutamate + 2 ADP + phosphate + 2 H(+) [RHEA:18633]
  L-glutamine + H2O = L-glutamate + NH4(+) [RHEA:15889]
Step 2 of 3: aspartate carbamoyltransferase (EC 2.1.3.2). Genes: pyrB (SAMN05444377_12029, A0A1M5EMU9)
  carbamoyl phosphate + L-aspartate = N-carbamoyl-L-aspartate + phosphate + H(+) [RHEA:20013]

Sub-pathway: orotate from (S)-dihydroorotate (quinone route)
Step 1 of 1: dihydroorotate dehydrogenase (quinone) (EC 1.3.5.2). Genes: pyrD (SAMN05444377_10675, A0A1M5AHC0)
  (S)-dihydroorotate + a quinone = orotate + a quinol [RHEA:30187]

Sub-pathway: UMP from orotate
Step 1 of 2: orotate phosphoribosyltransferase (EC 2.4.2.10). Genes: pyrE (SAMN05444377_11519, A0A1M5DHA6)
  orotidine 5'-phosphate + diphosphate = orotate + 5-phospho-alpha-D-ribose 1-diphosphate [RHEA:10380]
Step 2 of 2: orotidine-5'-phosphate decarboxylase (EC 4.1.1.23). Genes: SAMN05444377_11613 (A0A1M5DRC5)
  orotidine 5'-phosphate + H(+) = UMP + CO2 [RHEA:11596]
